One subsystem of EMBL GEMs Pseudoduganella violaceinigra DSM 15887, a genome-scale metabolic model of Pseudoduganella violaceinigra DSM 15887: 3 reactions and 2 genes.
The model file names no subsystems; reactions are grouped by the subsystem or pathway that their identifiers have in BiGG, VMH, KEGG or MetaCyc, so a group may be only a fragment of its pathway.

1. Aldehyde dehydrogenase  propanal  NAD
   H2O + NAD+ + Propanal → 2 H+ + NADH + Propionate (n-C3:0)  (cytosol)
   Genes: WP_028100821.1

2. Inositol catabolic reactions  lumped
   ATP + 2-Inosose → ADP + Dihydroxyacetone phosphate + 2 H+ + Malonate semialdehyde  (cytosol)

3. Maltodextrin glucosidase  dextrin
   2 H2O + Dextrin → 2 D-Glucose  (cytosol)
   Genes: WP_035373643.1

Genes: WP_028100821.1, WP_035373643.1

Subsystem: Carbohydrates and related molecules